Photosynthesis > photophosphorylation > photosystem II > assembly > HCF244-OHP assembly factor complex > scaffold component HCF244
Triticum turgidum, MapMan bin assignment (PLAZA 5.0)

Identifier: 1.1.1.3.7.1
Parent bin: Photosynthesis > photophosphorylation > photosystem II > assembly > HCF244-OHP assembly factor complex

Genes assigned to this bin (2):
- TRITD7Av1G117370
- TRITD7Bv1G086620
